Pyridoxal 5'-phosphate salvage in Ustilago bromivora

Class: Cofactor metabolism. Proteins placed by automatic annotation (unreviewed entries).

Other members. Genes: UBRO2_03561 (A0A1K0HDB1)
